Clusters of the STRING functional association network
Organism: Martinezella rhizogenes
Each line gives the genes, then the name.

AQS61356.1, AQS61357.1, AQS64248.1, AQS64249.1, AQS65274.1 -> Putative esterase, and Signal
AQS60887.1, AQS63073.1, AQS60915.1, AQS61133.1, AQS61278.1, AQS63619.1, AQS64143.1, AQS64144.1, AQS64145.1, AQS64181.1 -> Major Facilitator Superfamily, and Sodium Bile acid symporter family
AQS60887.1, AQS61133.1, AQS61278.1, AQS63619.1, AQS64181.1 -> Sodium Bile acid symporter family, and Major Facilitator Superfamily
AQS60837.1, AQS61032.1, AQS61033.1, AQS61794.1, AQS61795.1, AQS61796.1, AQS61797.1, AQS61798.1, AQS61799.1, AQS61800.1, AQS61801.1, AQS62003.1, AQS62004.1, AQS62005.1, AQS62054.1, AQS62055.1, AQS62058.1, AQS62380.1, AQS62391.1, AQS62392.1, AQS62393.1, AQS62394.1, AQS62406.1, AQS62408.1, AQS62409.1, AQS62544.1, AQS62546.1, AQS62547.1, AQS62548.1, AQS62549.1, AQS62550.1, AQS62608.1, AQS62716.1, AQS62717.1, B0909_12070, AQS62881.1, AQS62882.1, AQS62883.1, AQS62884.1, AQS63355.1, AQS62885.1, B0909_13260, AQS63389.1, AQS63390.1, AQS63391.1, AQS63392.1, AQS63394.1, AQS63395.1, HigA, AQS63561.1, AQS64068.1, AQS64611.1, B0909_23580, Vsr, Dcm, AQS65167.1, B0909_23615, AQS65169.1 -> Mixed, incl. DNA modification, and Helix-turn-helix XRE-family like proteins
AQS60837.1, AQS61032.1, AQS61033.1, AQS62054.1, AQS62055.1, AQS62058.1, AQS62380.1, AQS62391.1, AQS62392.1, AQS62393.1, AQS62394.1, AQS62406.1, AQS62408.1, AQS62409.1, AQS62544.1, AQS62546.1, AQS62547.1, AQS62548.1, AQS62549.1, AQS62550.1, AQS62608.1, AQS62716.1, AQS62717.1, B0909_12070, AQS62881.1, AQS62882.1, AQS62883.1, AQS62884.1, AQS63355.1, AQS62885.1, B0909_13260, AQS63389.1, AQS63390.1, AQS63391.1, AQS63392.1, AQS63394.1, AQS63395.1, HigA, AQS63561.1, AQS64068.1, AQS64611.1, B0909_23580, Vsr, Dcm, AQS65167.1, B0909_23615, AQS65169.1 -> Mixed, incl. DNA modification, and Helix-turn-helix XRE-family like proteins
AQS60837.1, AQS61032.1, AQS61033.1, AQS62054.1, AQS62055.1, AQS62058.1, AQS62608.1, AQS62716.1, AQS62717.1, B0909_12070, AQS62881.1, AQS62882.1, AQS62883.1, AQS62884.1, AQS63355.1, AQS62885.1, B0909_13260, AQS63389.1, AQS63390.1, AQS63391.1, AQS63392.1, AQS63394.1, AQS63395.1, AQS64068.1, AQS64611.1, B0909_23580, Vsr, Dcm, AQS65167.1, B0909_23615, AQS65169.1 -> Mixed, incl. DNA modification, and PIN domain
AQS60837.1, AQS61032.1, AQS61033.1, AQS62054.1, AQS62055.1, AQS62058.1, AQS62716.1, AQS62717.1, B0909_12070, AQS62881.1, AQS62882.1, AQS62883.1, AQS62884.1, AQS63355.1, AQS62885.1, B0909_13260, AQS63394.1, AQS63395.1, AQS64068.1, AQS64611.1 -> Mixed, incl. DNA modification, and PIN domain
AQS60837.1, AQS61032.1, AQS61033.1, AQS62716.1, AQS62717.1, B0909_13260, AQS63394.1, AQS63395.1, AQS64068.1, AQS64611.1 -> DNA modification, and PIN domain
AQS61032.1, AQS61033.1, AQS62716.1, AQS62717.1, AQS64068.1 -> Type I restriction modification DNA specificity domain, and DNA methylation on adenine
AQS61550.1, AQS62276.1, AQS62498.1, AQS62499.1, AQS62805.1, AQS62806.1, ybeY, phoH, AQS62810.1, fur, AQS62812.1, TsaB, AQS62814.1, AQS62817.1, MurJ, AQS62819.1, AQS62821.1, AQS62823.1, AQS62824.1, AQS63351.1, AQS62828.1, AQS62829.1, raiA, ptsN -> Mostly uncharacterized, incl. GlnD PII-uridylyltransferase, and Lipopolysaccharide transport
AQS62054.1, AQS62055.1, AQS62058.1, B0909_12070, AQS62881.1, AQS62882.1, AQS62883.1, AQS62884.1, AQS63355.1, AQS62885.1 -> Mixed, incl. DEAD-like helicases superfamily, and Thylakoid
AQS62882.1, AQS62883.1, AQS62884.1, AQS63355.1, AQS62885.1 -> Thylakoid, and DEAD-like helicases superfamily
AQS61550.1, AQS62276.1, AQS62805.1, AQS62806.1, ybeY, phoH, AQS62810.1, fur, AQS62812.1, TsaB, AQS62814.1, AQS62817.1, MurJ, AQS62819.1, AQS62821.1 -> Mixed, incl. GlnD PII-uridylyltransferase, and Metalloendopeptidase activity
AQS62608.1, B0909_23580, Vsr, Dcm, AQS65167.1, B0909_23615, AQS65169.1 -> C-5 cytosine-specific DNA methylase, and Mismatch repair
AQS62810.1, fur, AQS62812.1, TsaB, AQS62814.1, AQS62821.1 -> Mixed, incl. Ferric-uptake regulator, and Fe-S cluster assembly domain superfamily
AQS62380.1, AQS62391.1, AQS62392.1, AQS62393.1, AQS62394.1, AQS62406.1, AQS62408.1, AQS62409.1, AQS62544.1, AQS62546.1, AQS62547.1, AQS62548.1, AQS62549.1, AQS62550.1, HigA, AQS63561.1 -> Mostly uncharacterized, incl. Phage derived protein Gp49-like (DUF891), and Plasmid maintenance
AQS62406.1, AQS62408.1, AQS62409.1, HigA, AQS63561.1 -> Mixed, incl. Plasmid maintenance, and Phage derived protein Gp49-like (DUF891)
AQS62546.1, AQS62547.1, AQS62548.1, AQS62549.1, AQS62550.1 -> Mixed, incl. ParE toxin of type II toxin-antitoxin system, parDE, and Endonuclease activity
AQS61794.1, AQS61795.1, AQS61796.1, AQS61797.1, AQS61798.1, AQS61799.1, AQS61800.1, AQS61801.1, AQS62003.1, AQS62004.1, AQS62005.1 -> Mostly uncharacterized, incl. Antitoxin Phd_YefM, type II toxin-antitoxin system, and Entry into host
AQS61796.1, AQS61797.1, AQS61798.1, AQS61799.1, AQS61800.1, AQS61801.1 -> Mixed, incl. Entry into host, and Acetyltransferase (GNAT) family
AQS60869.1, AQS63095.1, AQS61028.1, AQS61029.1, AQS61030.1, AQS61031.1, B0909_01685, AQS61125.1, benE, AQS61127.1, AQS61154.1, AQS61302.1, AQS61303.1, AQS63267.1, AQS62312.1, B0909_10085, AQS62541.1, AQS62578.1, AQS62914.1, AQS62915.1, AQS62916.1, AQS62917.1, AQS62918.1, AQS63460.1, AQS63461.1, AQS63462.1, AQS65199.1, AQS65335.1 -> Mostly uncharacterized, incl. Putative inner membrane exporter, YdcZ , and Curlin associated repeat
AQS63095.1, AQS61028.1, AQS61029.1, AQS61030.1, AQS61031.1, B0909_01685, AQS61302.1, AQS61303.1, AQS62914.1, AQS62915.1, AQS62916.1, AQS62917.1, AQS62918.1 -> Mixed, incl. Putative inner membrane exporter, YdcZ , and HTH ArsR-type DNA-binding domain
AQS63095.1, AQS61028.1, AQS61029.1, AQS61030.1, AQS61031.1, AQS61302.1, AQS61303.1 -> Mixed, incl. Putative inner membrane exporter, YdcZ , and DNA synthesis involved in DNA repair
AQS62914.1, AQS62915.1, AQS62916.1, AQS62917.1, AQS62918.1 -> Mixed, incl. Acetyltransferase (GNAT) domain, and Antibiotic biosynthetic process
AQS61125.1, benE, AQS61127.1, AQS61154.1, AQS63460.1, AQS63461.1, AQS63462.1 -> Mixed, incl. Curlin associated repeat, and Monocarboxylic acid transport
AQS61035.1, AQS61050.1, AQS61108.1, AQS61109.1, AQS61696.1, AQS61697.1, AQS61698.1, AQS61699.1, AQS61700.1, AQS61701.1, AQS61702.1, AQS63188.1, AQS61810.1, AQS61811.1, AQS61812.1, AQS63198.1, AQS61813.1, AQS62597.1, B0909_13365, B0909_13445, B0909_13500, B0909_13520, AQS63423.1, B0909_13620 -> Mixed, incl. Transposition, and DNA strand exchange activity
AQS61035.1, AQS61050.1, AQS61108.1, AQS61109.1, AQS61702.1, AQS63188.1, AQS61810.1, AQS61811.1, AQS61812.1, AQS63198.1, AQS61813.1, AQS62597.1, B0909_13365, B0909_13445, B0909_13500, B0909_13520, AQS63423.1, B0909_13620 -> Mixed, incl. Transposition, and DNA strand exchange activity
AQS61035.1, AQS61050.1, AQS61108.1, AQS61109.1, AQS61702.1, AQS63188.1, AQS62597.1, B0909_13365, B0909_13445, B0909_13500, B0909_13520, AQS63423.1, B0909_13620 -> Mixed, incl. Transposition, and DNA strand exchange activity
AQS61108.1, AQS61109.1, B0909_13365, B0909_13500, B0909_13620 -> Mixed, incl. Autoinducer binding domain, and Primosome complex
AQS61035.1, AQS61050.1, AQS63188.1, AQS62597.1, B0909_13445 -> Pfam phage integrase family, and DNA strand exchange activity
AQS61810.1, AQS61811.1, AQS61812.1, AQS63198.1, AQS61813.1 -> Mixed, incl. protein-DNA covalent cross-linking, and Transposase activity
AQS61696.1, AQS61697.1, AQS61698.1, AQS61699.1, AQS61700.1, AQS61701.1 -> Mostly uncharacterized, incl. Host cell cytoplasm
AQS60857.1, AQS60858.1, AQS61246.1, AQS61247.1, AQS61446.1, AQS63144.1, AQS61447.1, AQS62308.1, AQS62309.1, AQS62310.1, AQS62311.1, AQS62323.1, AQS62324.1, AQS62325.1, AQS62493.1, AQS62494.1, AQS62495.1, AQS62496.1, AQS62769.1, AQS62980.1, AQS62981.1, AQS63529.1, AQS65218.1, AQS64031.1, AQS64086.1, AQS64151.1, AQS64245.1, AQS64350.1, AQS65283.1, AQS65282.1, AQS64881.1, AQS64937.1, AQS64938.1, AQS64940.1 -> Mixed, incl. Helix_turn_helix ASNC type, and Endoribonuclease L-PSP
AQS60857.1, AQS60858.1, AQS61246.1, AQS61247.1, AQS61446.1, AQS63144.1, AQS61447.1, AQS62308.1, AQS62309.1, AQS62310.1, AQS62311.1, AQS62493.1, AQS62494.1, AQS62495.1, AQS62496.1, AQS62769.1, AQS63529.1, AQS65218.1, AQS64031.1, AQS64086.1, AQS64151.1, AQS64245.1, AQS64350.1, AQS65283.1, AQS65282.1, AQS64881.1, AQS64937.1, AQS64938.1, AQS64940.1 -> Mixed, incl. Helix_turn_helix ASNC type, and Endoribonuclease L-PSP
AQS61446.1, AQS63144.1, AQS61447.1, AQS62308.1, AQS62309.1, AQS62310.1, AQS62311.1, AQS62493.1, AQS62494.1, AQS62495.1, AQS62496.1, AQS65218.1, AQS64031.1, AQS64086.1, AQS64151.1, AQS64245.1, AQS64350.1, AQS65283.1, AQS65282.1, AQS64937.1, AQS64938.1, AQS64940.1 -> Mixed, incl. Helix_turn_helix ASNC type, and ACT domain
AQS62308.1, AQS62309.1, AQS62310.1, AQS62311.1, AQS62493.1, AQS62494.1, AQS62495.1, AQS62496.1, AQS64031.1, AQS64086.1, AQS64151.1, AQS64245.1, AQS64937.1, AQS64938.1, AQS64940.1 -> Mixed, incl. Helix_turn_helix ASNC type, and ACT domain
AQS62308.1, AQS62309.1, AQS62310.1, AQS62311.1, AQS64031.1, AQS64086.1, AQS64151.1, AQS64245.1 -> Helix_turn_helix ASNC type, and Saccharopine dehydrogenase C-terminal domain
AQS61550.1, AQS62276.1, AQS62817.1, MurJ, AQS62819.1 -> GlnD PII-uridylyltransferase, and Regulation of nitrogen utilization
AQS60857.1, AQS60858.1, AQS61246.1, AQS61247.1, AQS62769.1, AQS63529.1, AQS64881.1 -> Mixed, incl. Endoribonuclease L-PSP, and Proline racemase family
AQS62323.1, AQS62324.1, AQS62325.1, AQS62980.1, AQS62981.1 -> Mixed, incl. Response to heat, and LysE type translocator
